# Biotin metabolism - Streptomyces venezuelae
KEGG pathway sve00780
Organism: Streptomyces venezuelae (Prokaryotes > Bacteria > Actinomycetota > Streptomyces)
Projected from a reference pathway through KEGG orthologs, so not all of it need apply to this organism.
Class: Metabolism > Metabolism of cofactors and vitamins

Biotin biosynthesis, pimeloyl-ACP/CoA => biotin (module M00123, complete in this genome)
Step 1: Pimeloyl-[acyl-carrier protein] => 8-Amino-7-oxononanoate. Pimeloyl-[acyl-carrier protein] + L-Alanine <=> 8-Amino-7-oxononanoate + Acyl-carrier protein + CO2 (R10124, EC 2.3.1.47). Catalysed by 8-amino-7-oxononanoate synthase: SVEN_0843.
Step 2: New starting compound: Pimeloyl-CoA => 8-Amino-7-oxononanoate. Pimeloyl-CoA + L-Alanine <=> 8-Amino-7-oxononanoate + CoA + CO2 (R03210, EC 2.3.1.47). Catalysed by 8-amino-7-oxononanoate synthase: SVEN_0843.
Step 3: 8-Amino-7-oxononanoate => 7,8-Diaminononanoate. S-Adenosyl-L-methionine + 8-Amino-7-oxononanoate <=> S-Adenosyl-4-methylthio-2-oxobutanoate + 7,8-Diaminononanoate (R03231, EC 2.6.1.62). Catalysed by adenosylmethionine---8-amino-7-oxononanoate aminotransferase: SVEN_0845.
Step 4: 7,8-Diaminononanoate => Dethiobiotin. ATP + 7,8-Diaminononanoate + CO2 <=> ADP + Orthophosphate + Dethiobiotin (R03182, EC 6.3.3.3). Catalysed by dethiobiotin synthetase: SVEN_0846.
Step 5: Dethiobiotin => Biotin. Dethiobiotin + Sulfur donor + 2 S-Adenosyl-L-methionine + 2 e- + 2 H+ <=> Biotin + 2 L-Methionine + 2 5'-Deoxyadenosine (R01078, EC 2.8.1.6). Catalysed by biotin synthase: SVEN_0844.

Pimeloyl-ACP biosynthesis, BioC-BioH pathway, malonyl-ACP => pimeloyl-ACP (module M00572, partly present)
Step 1: Malonyl-[acyl-carrier protein] => Malonyl-[acp] methyl ester. Reaction R09543. No gene is listed for this step.
Step 2: Malonyl-[acp] methyl ester => 3-Ketoglutaryl-[acp] methyl ester. Malonyl-[acp] methyl ester + Malonyl-[acyl-carrier protein] <=> 3-Ketoglutaryl-[acp] methyl ester + CO2 + Acyl-carrier protein (R10115, EC 2.3.1.179). Catalysed by 3-oxoacyl-[acyl-carrier-protein] synthase II: SVEN_2210, SVEN_6196, SVEN_6237.
Step 3: 3-Ketoglutaryl-[acp] methyl ester => 3-Hydroxyglutaryl-[acp] methyl ester. 3-Ketoglutaryl-[acp] methyl ester + NADPH + H+ <=> 3-Hydroxyglutaryl-[acp] methyl ester + NADP+ (R10116, EC 1.1.1.100). Catalysed by 3-oxoacyl-[acyl-carrier protein] reductase: SVEN_0118, SVEN_0500, SVEN_0906, SVEN_0926, SVEN_1450, SVEN_1477, SVEN_1531, SVEN_4096, SVEN_5405, SVEN_5971, SVEN_6112, SVEN_6243.
Step 4: 3-Hydroxyglutaryl-[acp] methyl ester => Enoylglutaryl-[acp] methyl ester. 3-Hydroxyglutaryl-[acp] methyl ester <=> Enoylglutaryl-[acp] methyl ester + H2O (R10117, EC 4.2.1.59). Catalysed by 3-hydroxyacyl-[acyl-carrier-protein] dehydratase: SVEN_6242.
Step 5: Enoylglutaryl-[acp] methyl ester => Glutaryl-[acp] methyl ester. Reaction R10118. No gene is listed for this step.
Step 6: Glutaryl-[acp] methyl ester => 3-Ketopimeloyl-[acp] methyl ester. Glutaryl-[acp] methyl ester + Malonyl-[acyl-carrier protein] <=> 3-Ketopimeloyl-[acp] methyl ester + CO2 + Acyl-carrier protein (R10119, EC 2.3.1.179). Catalysed by 3-oxoacyl-[acyl-carrier-protein] synthase II: SVEN_2210, SVEN_6196, SVEN_6237.
Step 7: 3-Ketopimeloyl-[acp] methyl ester => 3-Hydroxypimeloyl-[acp] methyl ester. 3-Ketopimeloyl-[acp] methyl ester + NADPH + H+ <=> 3-Hydroxypimeloyl-[acp] methyl ester + NADP+ (R10120, EC 1.1.1.100). Catalysed by 3-oxoacyl-[acyl-carrier protein] reductase: SVEN_0118, SVEN_0500, SVEN_0906, SVEN_0926, SVEN_1450, SVEN_1477, SVEN_1531, SVEN_4096, SVEN_5405, SVEN_5971, SVEN_6112, SVEN_6243.
Step 8: 3-Hydroxypimeloyl-[acp] methyl ester => Enoylpimeloyl-[acp] methyl ester. 3-Hydroxypimeloyl-[acp] methyl ester <=> Enoylpimeloyl-[acp] methyl ester + H2O (R10121, EC 4.2.1.59). Catalysed by 3-hydroxyacyl-[acyl-carrier-protein] dehydratase: SVEN_6242.
Step 9: Enoylpimeloyl-[acp] methyl ester => Pimeloyl-[acyl-carrier protein] methyl ester. Reaction R10122. No gene is listed for this step.
Step 10: Pimeloyl-[acyl-carrier protein] methyl ester => Pimeloyl-[acyl-carrier protein]. Reaction R09725. No gene is listed for this step.

Further reactions
8-Amino-7-(carboxyamino)nonanoate => Dethiobiotin. 8-Amino-7-(carboxyamino)nonanoate + ATP <=> Dethiobiotin + ADP + Orthophosphate (R12934, EC 6.3.3.3). Catalysed by dethiobiotin synthetase: SVEN_0846.
Biotin => Biotinyl-5'-AMP. ATP + Biotin <=> Diphosphate + Biotinyl-5'-AMP (R01074, EC 6.3.4.15). Catalysed by BirA family transcriptional regulator, biotin operon repressor / biotin---[acetyl-CoA-carboxylase] ligase: SVEN_4599.
Biotinyl-5'-AMP => Holo-[carboxylase]. Biotinyl-5'-AMP + Apo-[carboxylase] <=> AMP + Holo-[carboxylase] (R05145, EC 6.3.4.15). Catalysed by BirA family transcriptional regulator, biotin operon repressor / biotin---[acetyl-CoA-carboxylase] ligase: SVEN_4599.

Modules complete in this genome
Biotin biosynthesis, pimeloyl-ACP/CoA => biotin (M00123)
